A KEGG organism pathway
Organism: Pseudomonas denitrificans (nom. rej.) (Prokaryotes > Bacteria > other Gammaproteobacteria > Halopseudomonas)
Genes are placed on KEGG's reference pathway by orthology. The organism may not use every step.

## Genes
- fliE (F1C79_14685): flagellar hook-basal body complex protein FliE [K02408]
- F1C79_25750: flagellar hook-basal body complex protein FliE [K02408]
- fliF (F1C79_14680): flagellar basal body M-ring protein FliF [K02409]
- fliF (F1C79_25755): flagellar M-ring protein FliF [K02409]
- fliG (F1C79_14675): flagellar motor switch protein FliG [K02410]
- fliG (F1C79_25760): flagellar motor switch protein FliG [K02410]
- fliH (F1C79_14670): flagellar assembly protein FliH [K02411]
- F1C79_25765: flagellar assembly protein H [K02411]
- fliI (F1C79_14665): flagellar protein export ATPase FliI [K02412; EC 7.4.2.8]
- fliI (F1C79_25770): flagellar protein export ATPase FliI [K02412; EC 7.4.2.8]
- fliJ (F1C79_14660): flagella biosynthesis chaperone FliJ [K02413]
- F1C79_14615: flagellar hook-length control protein FliK [K02414]
- F1C79_25805: flagellar hook-length control protein FliK [K02414]
- fliL (F1C79_14610): flagellar basal body-associated protein FliL [K02415]
- F1C79_25810: flagellar basal body-associated protein FliL [K02415]
- fliL (F1C79_26260): flagellar basal body-associated protein FliL [K02415]
- fliM (F1C79_14605): flagellar motor switch protein FliM [K02416]
- F1C79_25740: hypothetical protein [K02416]
- fliN (F1C79_14600): flagellar motor switch protein FliN [K02417]
- F1C79_25735: flagellar motor switch protein FliN [K02417]
- fliO (F1C79_14595): flagellar biosynthetic protein FliO [K02418]
- fliP (F1C79_14590): flagellar type III secretion system pore protein FliP [K02419]
- fliP (F1C79_25730): flagellar type III secretion system pore protein FliP [K02419]
- fliQ (F1C79_14585): flagellar biosynthesis protein FliQ [K02420]
- F1C79_25725: flagellar biosynthetic protein FliQ [K02420]
- fliR (F1C79_14580): flagellar type III secretion system protein FliR [K02421]
- fliR (F1C79_25720): flagellar biosynthetic protein FliR [K02421]
- flhA (F1C79_14560): flagellar biosynthesis protein FlhA [K02400]
- F1C79_25710: flagellar biosynthesis protein FlhA [K02400]
- flhB (F1C79_14575): flagellar type III secretion system protein FlhB [K02401]
- flhB (F1C79_25715): flagellar type III secretion system protein FlhB [K02401]
- flgA (F1C79_14810): flagellar basal body P-ring formation protein FlgA [K02386]
- flgA (F1C79_25875): flagellar basal body P-ring formation protein FlgA [K02386]
- flgB (F1C79_14795): flagellar basal body rod protein FlgB [K02387]
- flgB (F1C79_25880): flagellar basal body rod protein FlgB [K02387]
- flgC (F1C79_14790): flagellar basal body rod protein FlgC [K02388]
- flgC (F1C79_25885): flagellar basal body rod protein FlgC [K02388]
- F1C79_14785: flagellar hook assembly protein FlgD [K02389]
- flgD (F1C79_25890): flagellar hook assembly protein FlgD [K02389]
- F1C79_14780: flagellar hook protein FlgE [K02390]
- flaE (F1C79_25895): flagellar basal body protein FlaE [K02390]
- flgF (F1C79_14775): flagellar basal-body rod protein FlgF [K02391]
- flgF (F1C79_25900): flagellar basal-body rod protein FlgF [K02391]
- flgG (F1C79_14770): flagellar basal-body rod protein FlgG [K02392]
- flgG (F1C79_25905): flagellar basal-body rod protein FlgG [K02392]
- flgH (F1C79_14765): flagellar basal body L-ring protein FlgH [K02393]
- F1C79_14760: flagellar basal body P-ring protein FlgI [K02394]
- F1C79_25915: flagellar basal body P-ring protein FlgI [K02394]
- flgJ (F1C79_14755): flagellar assembly peptidoglycan hydrolase FlgJ [K02395]
- flgK (F1C79_14750): flagellar hook-associated protein FlgK [K02396]
- flgK (F1C79_25925): flagellar hook-associated protein FlgK [K02396]
- F1C79_14745: flagellar hook-associated protein 3 [K02397]
- flgL (F1C79_25930): flagellar hook-associated protein 3 [K02397]
- F1C79_00455: OmpA family protein [K21218]
- F1C79_14725: flagellin [K02406]
- F1C79_25835: Lateral flagellin [K02406]
- fliD (F1C79_14715): flagellar filament capping protein FliD [K02407]
- fliD (F1C79_25790): flagellar filament capping protein FliD [K02407]
- fliS (F1C79_14710): flagellar export chaperone FliS [K02422]
- fliS (F1C79_25795): flagellar export chaperone FliS [K02422]
- F1C79_14705: flagellar protein FliT [K02423]
- F1C79_14520: flagellar motor protein [K02556]
- motA (F1C79_21005): flagellar motor stator protein MotA [K02556]
- motA (F1C79_25820): flagellar motor stator protein MotA [K02556]
- motB (F1C79_21000): flagellar motor protein MotB [K02557]
- F1C79_25825: OmpA family protein [K02557]
- flgM (F1C79_14815): flagellar biosynthesis anti-sigma factor FlgM [K02398]
- flgM (F1C79_25780): flagellar biosynthesis anti-sigma factor FlgM [K02398]
- F1C79_14820: flagellar protein FlgN [K02399]
- F1C79_25785: flagellar protein FlgN [K02399]
- tcyJ (F1C79_16410): cystine ABC transporter substrate-binding protein [K02424]
- rpoD (F1C79_27480): RNA polymerase sigma factor RpoD [K03086]
- F1C79_30580: RNA polymerase factor sigma-54 [K03092]
- F1C79_14690: sigma-54-dependent Fis family transcriptional regulator [K10943]
- F1C79_25745: sigma-54-dependent Fis family transcriptional regulator [K10943]
- F1C79_14545: RNA polymerase sigma factor FliA [K02405]
- F1C79_25815: FliA/WhiG family RNA polymerase sigma factor [K02405]

Name of this pathway: Flagellar assembly - Pseudomonas denitrificans (nom. rej.)
KEGG pathway pden02040
Class: Cellular Processes > Cell motility
